Peptidoglycan biosynthesis in Malus baccata

Class: Cell wall biogenesis. Proteins placed by automatic annotation (unreviewed entries).

Member: UDP-N-acetylmuramate dehydrogenase (EC 1.3.1.98). Genes: C1H46_038648 (A0A540KP80)
  UDP-N-acetyl-alpha-D-muramate + NADP(+) = UDP-N-acetyl-3-O-(1-carboxyvinyl)-alpha-D-glucosamine + NADPH + H(+) [RHEA:12248]
Member: UDP-N-acetylmuramate--L-alanine ligase (EC 6.3.2.8). Genes: C1H46_032859 (A0A540L567)
  UDP-N-acetyl-alpha-D-muramate + L-alanine + ATP = UDP-N-acetyl-alpha-D-muramoyl-L-alanine + ADP + phosphate + H(+) [RHEA:23372]
Other members. Genes: C1H46_003460 (A0A540NIL3)
